One subsystem of sjapgem S.japonica carotenoid curated, a genome-scale metabolic model of Saccharina japonica: 6 reactions and 15 genes.

- 1-phosphatidyl-1D-myo-inositol 3,4,5-trisphosphate + H2O => phosphate + a 1-phosphatidyl-1D-myo-inositol 4,5-bisphosphate in the cytosol. phosphatidylinositol-3,4,5-trisphosphate 3-phosphatase, encoded by (SJ03263) or (SJ11880).
- a 1-phosphatidyl-1D-myo-inositol 4,5-bisphosphate + H2O => a 1-phosphatidyl-1D-myo-inositol 4-phosphate + phosphate in the cytosol. phosphatidylinositol-4,5-bisphosphate 5-phosphatase, encoded by (SJ12333) or (SJ04689) or (SJ11565) or (SJ14365) or (SJ03588) or (SJ14627).
- 1-phosphatidyl-1D-myo-inositol 3,4,5-trisphosphate + H2O => a 1-phosphatidyl-1D-myo-inositol 3,4-bisphosphate + phosphate in the cytosol. phosphatidylinositol-3,4,5-trisphosphate 5-phosphatase, encoded by (SJ20267) or (SJ11565) or (SJ05163).
- a 1-phosphatidyl-1D-myo-inositol 3,4-bisphosphate + H2O => a 1-phosphatidyl-1D-myo-inositol 3-phosphate + phosphate in the cytosol. phosphatidylinositol-3,4-bisphosphate 4-phosphatase, encoded by SJ09331.
- a 1-phosphatidyl-1D-myo-inositol 3-phosphate + H2O => a 1-phosphatidyl-1D-myo-inositol + phosphate in the cytosol. phosphatidylinositol-3-phosphate 3-phosphatase, encoded by (SJ18392) or (SJ13292) or (SJ21565) or (SJ16630).
- a 1-phosphatidyl-1D-myo-inositol 3,4-bisphosphate + H2O => a 1-phosphatidyl-1D-myo-inositol 4-phosphate + phosphate in the cytosol. phosphatidylinositol-3,4,5-trisphosphate 3-phosphatase, encoded by SJ11880.

Subsystem: 3-phosphoinositide degradation